# DNA replication - Burkholderia pseudomultivorans
KEGG pathway bpsl03030
Organism: Burkholderia pseudomultivorans (Prokaryotes > Bacteria > Betaproteobacteria > Burkholderia)
Derived from the reference map by orthology, which does not show that the pathway is active here.
Class: Genetic Information Processing > Replication and repair

A complex network of interacting proteins and enzymes is required for DNA replication. Generally, DNA replication follows a multistep enzymatic pathway. At the DNA replication fork, a DNA helicase (DnaB or MCM complex) precedes the DNA synthetic machinery and unwinds the duplex parental DNA in cooperation with the SSB or RPA. On the leading strand, replication occurs continuously in a 5 to 3 direction, whereas on the lagging strand, DNA replication occurs discontinuously by synthesis and joining of short Okazaki fragments. In prokaryotes, the leading strand replication apparatus consists of a DNA polymerase (pol III core), a sliding clamp (beta), and a clamp loader (gamma delta complex). The DNA primase (DnaG) is needed to form RNA primers. Normally, during replication of the lagging-strand DNA template, an RNA primer is removed either by an RNase H or by the 5 to 3 exonuclease activity of DNA pol I, and the DNA ligase joins the Okazaki fragments. In eukaryotes, three DNA polymerases (alpha, delta, and epsilon) have been identified. DNA primase forms a permanent complex with DNA polymerase alpha. PCNA and RFC function as a clamp and a clamp loader. FEN 1 and RNase H1 remove the RNA from the Okazaki fragments and DNA ligase I joins the DNA.

Genes
- WS57_22575: DNA polymerase III subunit epsilon [K02342; EC 2.7.7.7]
- WS57_24135: DNA polymerase III subunit epsilon [K02342; EC 2.7.7.7]
- WS57_28475: DNA polymerase III subunit epsilon [K02342; EC 2.7.7.7]
- dnaE (WS57_30425): DNA polymerase III subunit alpha [K02337; EC 2.7.7.7]
- WS57_27450: DNA polymerase III subunit gamma/tau [K02343; EC 2.7.7.7]
- WS57_27775: DNA polymerase III subunit delta' [K02341; EC 2.7.7.7]
- WS57_20700: DNA polymerase III subunit delta [K02340; EC 2.7.7.7]
- WS57_31070: DNA polymerase III subunit chi [K02339; EC 2.7.7.7]
- WS57_12990: DNA polymerase III subunit beta [K02338; EC 2.7.7.7]
- WS57_27665: replicative DNA helicase [K02314; EC 5.6.2.3]
- WS57_09475: DNA primase [K02316; EC 2.7.7.101]
- WS57_32640: single-stranded DNA-binding protein [K03111]
- rnhA (WS57_24140): ribonuclease H [K03469; EC 3.1.26.4]
- WS57_28580: ribonuclease HII [K03470; EC 3.1.26.4]
- WS57_09540: DNA polymerase I [K02335; EC 2.7.7.7]
- ligA (WS57_28675): aromatic ring-opening dioxygenase LigA [K01972; EC 6.5.1.2]
